MapMan bin: Cytoskeleton organisation > microtubular network > microtubule dynamics > cortical microtubule organisation > regulatory protein (CORD)
Species: Arabidopsis thaliana
Database: MapMan bin assignment (MapMan store resource 532)
Identifier: 20.1.5.5.2
Parent bin: Cytoskeleton organisation > microtubular network > microtubule dynamics > cortical microtubule organisation

Genes assigned to this bin (7):
- AT1G08760 (GPI-anchored adhesin-like protein, putative (DUF936))
- AT1G23790 (dicer-like protein (DUF936))
- AT1G70340 (dicer-like protein (DUF936))
- AT2G31920 (elongation factor 1-delta, putative (DUF936))
- AT3G14170 (hypothetical protein (DUF936))
- AT3G19610 (hypothetical protein (DUF936))
- AT4G13370 (serine/arginine repetitive matrix protein, putative (DUF936))
